Lipid metabolism pathway
Organism: Rattus norvegicus. WikiPathways WP3965.
This pathway was inferred from Homo sapiens pathway WP3965.gpml (WP3965_r137668) with a 93.0% conversion rate.
Classified as: obesity; lipid metabolic pathway; white fat cell

Lipid metabolism is the break down or storage of fats for energy.  These fats are obtained from food or synthesized by an animal's liver. Lipid metabolism occurs in plants, though the processes differ in some ways compared to animals. Lipogenesis is the process of synthesizing fats. Lipid metabolism often begins with hydrolysis, which occurs when a chemical breaks down as a reaction to coming in contact with water. Since lipids (fats) are hydrophobic, hydrolysis in lipid metabolism occurs in the cytoplasm which ends up creating glycerol and fatty acids. Due to the hydrophobic nature of lipids they require special transport proteins known as lipoproteins, which are hydrophilic. Lipoproteins are categorized by their density levels. The varying densities between the types of lipoproteins are characteristic to what type of fats they transport. Some lipoproteins are synthesized in the liver; others originate elsewhere.
Description source: Wikipedia.

Proteins on this pathway have targeted assays available via the CPTAC Assay Portal.

How the pathway is wired (the order is not curated; it follows the arrows of the diagram):
1. Pyruvate [mitochondria] is converted to Acetyl-CoA (mit) [mitochondria] (catalysed by Pdha1l1 [mitochondria])
2. Acetyl-CoA (mit) [mitochondria] is converted to Citrate
3. Citrate is converted to Acetyl-CoA (cyt) (catalysed by Acly)
4. Acetyl-CoA (cyt) is converted to Malonyl-CoA (catalysed by Acaca)
5. Malonyl-CoA is converted to Palimitate (catalysed by Fasn)
6. Palimitate is converted to Palimitate-CoA (catalysed by Acsbg1)
7. Palimitate-CoA leads to [Fatty acid elongation]
8. Palimitate-CoA leads to [Glycerolipid metabolism]
9. Palimitate-CoA is converted to [Glycerophospholipid metabolism]
10. [Glycerolipid metabolism] leads to TAG [vesicle]
11. TAG [vesicle] is converted to DAG [vesicle] (catalysed by Pnpla2)
12. DAG [vesicle] is converted to MAG [vesicle] (catalysed by Lipe)
13. MAG [vesicle] is converted to Free fatty acids
14. BCAA [mitochondria] is converted to BCFA (catalysed by Bckdha [mitochondria])
15. AKT (Akt3, Akt2, Akt1) stimulates Acly
16. Acetate is converted to Acetyl-CoA (cyt) (catalysed by Acss2)
17. PKA regulatory subunit type I; PKA regulatory subunit type II; PKA catalytic subunit (PRKACG:Prkaca:Prkar1a:Prkar2b:Prkar2a:Prkar1b:Prkacb complex) stimulates Acly
18. PKA regulatory subunit type I; PKA regulatory subunit type II; PKA catalytic subunit (PRKACG:Prkaca:Prkar1a:Prkar2b:Prkar2a:Prkar1b:Prkacb complex) stimulates Abhd5
19. PKA regulatory subunit type I; PKA regulatory subunit type II; PKA catalytic subunit (PRKACG:Prkaca:Prkar1a:Prkar2b:Prkar2a:Prkar1b:Prkacb complex) stimulates Lipe
20. Abhd5 stimulates Pnpla2 (dashed line)
21. AMPK subunit α; AMPK subunit β; AMPK subunit γ (Prkag3:Prkag1:Prkaa1:Prkab2:Prkab1:Prkaa2:Prkag2 complex) inhibits Acaca
22. HILPDA inhibits Pnpla2 (PMID 29256392)
23. Plin1 inhibits Lipe (dashed line; PMID 23399566)

Members (28): Akt3, Plin1, Hilpda, Pnpla2, Lipe, Acaca, Prkag3, Pdha1l1, Prkag1, Abhd5, Bckdha, Fasn, Acly, Prkaa1, Acss2, Prkab2, Akt2, Prkab1, Prkaa2, Akt1, Prkag2, Acsbg1, Prkaca, Prkar1a, Prkar2b, Prkar2a, Prkar1b, Prkacb

Compounds: BCAA (CHEBI:22918), BCFA (CHEBI:35819), Pyruvate (CHEBI:15361), Acetyl-CoA (mit) (CHEBI:15351), Citrate (CHEBI:30769), Acetyl-CoA (cyt) (CHEBI:15351), Malonyl-CoA (CHEBI:15531), Palimitate (CHEBI:15756), Palimitate-CoA (CHEBI:15525), Acetate (CHEBI:30089), TAG (CHEBI:17855), DAG (CHEBI:18035), MAG (CHEBI:17408), Free fatty acids (CHEBI:35366)

Linked pathways: Glycerolipid metabolism; Fatty acid elongation; Glycerophospholipid metabolism
Diagram labels: Mitochondria; rate limiting step; Lipogenesis; Lipolysis; Lipid droplet
Notes on components:
- Acaca: P:S23,P:S29,P:S79,P:S47,P:S49
- BCAA: Branched-chain amino acid
- Acly: P:S455,P:S653,P:S1090
- Acss2: P:S30,P:S263,P:S267
- BCFA: Branched-chain fatty acid
- MAG: Monoglyceride
References:
- Zhang X et al. (2017) Inhibition of intracellular lipolysis promotes human cancer cell adaptation to hypoxia. Elife. PMID 29256392
- Asfa AS et al. (2016) Phosphoprotein network analysis of white adipose tissues unveils deregulated pathways in response to high-fat diet. Sci Rep. PMID 27180971
- Grahn TH et al. (2013) FSP27 and PLIN1 interaction promotes the formation of large lipid droplets in human adipocytes. Biochem Biophys Res Commun. PMID 23399566